Nitrogen metabolism in Elsinoe australis

Class: Energy metabolism. Proteins placed by automatic annotation (unreviewed entries).

Member: glutamate synthase (NADH) (EC 1.4.1.14). Genes: B9Z65_2410 (A0A2P7ZAN8)
  2 L-glutamate + NAD(+) = L-glutamine + 2-oxoglutarate + NADH + H(+) [RHEA:13753]
